Pathway: RNA degradation - Crassaminicella profunda
KEGG pathway cprf03018
Organism: Crassaminicella profunda (Prokaryotes > Bacteria > Clostridia > Crassaminicella)
The steps and any description are KEGG's general ones. This genome's genes are matched to them by orthology.
Class: Genetic Information Processing > Folding, sorting and degradation

[Genes]
- pfkA (K7H06_02000): 6-phosphofructokinase [K00850; EC 2.7.1.11]
- pfkA (K7H06_02095): 6-phosphofructokinase [K00850; EC 2.7.1.11]
- pfkA (K7H06_03255): 6-phosphofructokinase [K00850; EC 2.7.1.11]
- K7H06_07725: polyribonucleotide nucleotidyltransferase [K00962; EC 2.7.7.8]
- eno (K7H06_10555): phosphopyruvate hydratase [K01689; EC 4.2.1.11]
- rho (K7H06_00170): transcription termination factor Rho [K03628]
- recQ (K7H06_01225): DNA helicase RecQ [K03654; EC 5.6.2.4]
- hfq (K7H06_08305): host factor-I protein [K03666]
- dnaK (K7H06_06345): molecular chaperone DnaK [K04043]
- groL (K7H06_14345): chaperonin GroEL [K04077; EC 5.6.1.7]
- K7H06_10390: DEAD/DEAH box helicase [K05592; EC 5.6.2.7]
- K7H06_11670: DEAD/DEAH box helicase [K05592; EC 5.6.2.7]
- K7H06_12705: DEAD/DEAH box helicase [K05592; EC 5.6.2.7]
- rnr (K7H06_10530): ribonuclease R [K12573; EC 3.1.13.1]
- rny (K7H06_07790): ribonucrease Y [K18682; EC 3.1.-.-]
